A KEGG organism pathway
Organism: Mycolicibacterium doricum (Prokaryotes > Bacteria > Actinomycetota > Mycolicibacterium)
Genes are placed on KEGG's reference pathway by orthology. The organism may not use every step.

[Genes]
  rne (MDOR_26140): ribonuclease E [K08300; EC 3.1.26.12]
  eno (MDOR_29790): enolase [K01689; EC 4.2.1.11]
  pnp (MDOR_14580): polyribonucleotide nucleotidyltransferase [K00962; EC 2.7.7.8]
  deaD (MDOR_27880): ATP-dependent RNA helicase DeaD [K05592; EC 5.6.2.7]
  recQ (MDOR_17580): ATP-dependent DNA helicase RecQ [K03654; EC 5.6.2.4]
  MDOR_32280: ATP-dependent DNA helicase RecQ [K03654; EC 5.6.2.4]
  rho (MDOR_27460): transcription termination factor Rho [K03628]
  rnj (MDOR_14740): ribonuclease J [K12574; EC 3.1.-.-]
  dnaK (MDOR_01930): chaperone protein DnaK [K04043]
  dnaK2 (MDOR_05500): chaperone protein dnaK2 [K04043]
  groL1 (MDOR_02960): 60 kDa chaperonin 1 [K04077; EC 5.6.1.7]
  groL2 (MDOR_07450): 60 kDa chaperonin 2 [K04077; EC 5.6.1.7]
  ppk (MDOR_13120): polyphosphate kinase [K00937; EC 2.7.4.1]
  MDOR_04430: hypothetical protein [K22468; EC 2.7.4.34]
  MDOR_38190: CCA tRNA nucleotidyltransferase [K00974; EC 2.7.7.72, 3.1.3.-, 3.1.4.-]

The pathway described above: RNA degradation - Mycolicibacterium doricum
KEGG pathway mdr03018
Class: Genetic Information Processing > Folding, sorting and degradation
